Polypeptide chain elongation in Polaribacter vadi

Class: Protein biosynthesis. Proteins placed by automatic annotation (unreviewed entries).

Other members. Genes: efp (LPB3_04500, A0A1B8TZF9)
